One subsystem of phaeogem Chordaria linearis, a genome-scale metabolic model of Chordaria linearis: 4 reactions and 53 genes.

reaction | equation | compartment | EC | gene rule | PMID
ATP:NAD+ 2'-phosphotransferase | NAD+ + ATP → H+ + NADP+ + ADP | cytosol | - | (C_linearis_contig37_9361_1) or (C_linearis_contig17_3977_1) or (C_linearis_contig3_7965_1) or (C_linearis_contig47_11166_1) or (C_linearis_contig34_8838_1) or (C_linearis_contig17_3849_1) or (C_linearis_contig18_4329_1) or (C_linearis_contig3_7511_1) or (C_linearis_contig11_1338_1 and C_linearis_contig11_1340_1) or (C_linearis_contig17_3977_1 and C_linearis_contig47_11166_1) | -
NADH dehydrogenase (ubiquinone) | NADH [cytosol] + a ubiquinone [cytosol] + 5 H+ [cytosol] ⇌ 4 H+ [extracellular] + NAD+ [cytosol] + a ubiquinol [cytosol] | several | - | (C_linearis_contig86_16200_1) or (C_linearis_contig1_306_1) or (C_linearis_contig23_5891_1) or (C_linearis_contig16_3705_1) or (C_linearis_contig29_7478_1) or (C_linearis_contig1_400_1) or (C_linearis_contig28_7096_1) or (C_linearis_contig10_511_1) or (C_linearis_contig2_4965_1) or (C_linearis_contig120_2018_1) or (C_linearis_contig17_3976_1) or (C_linearis_contig175_4123_1) or (C_linearis_contig22_5599_1) or (C_linearis_contig24_6110_1) or (C_linearis_contig72_14878_1) or (C_linearis_contig74_15020_1) or (C_linearis_contig72_14895_1) or (C_linearis_contig5_11624_1) or (C_linearis_contig92_16879_1) or (C_linearis_contig18_4279_1) or (C_linearis_contig29_7330_1) or (C_linearis_contig13_2425_1) or (C_linearis_contig2_4942_1) or (C_linearis_contig181_4384_1) or (C_linearis_contig175_4111_1 and C_linearis_contig181_4393_1) or (C_linearis_contig77_15254_1) or (C_linearis_contig181_4381_1 and C_linearis_contig175_4113_1) or (C_linearis_contig203_5268_1) or (C_linearis_contig175_4111_1) or (C_linearis_contig181_4385_1) or (C_linearis_contig181_4386_1) or (C_linearis_contig203_5275_1) or (C_linearis_contig117_1707_1) or (C_linearis_contig203_5273_1) or (C_linearis_contig203_5270_1) or (C_linearis_contig19_4455_1) or (C_linearis_contig85_16144_1) or (C_linearis_contig203_5273_1 and C_linearis_contig175_4123_1) or (C_linearis_contig203_5270_1 and C_linearis_contig175_4111_1 and C_linearis_contig181_4393_1) | -
NADH kinase | NADH + ATP → H+ + NADPH + ADP | cytosol | - | (C_linearis_contig18_4329_1) or (C_linearis_contig47_11166_1) | -
NADPH:NAD+ oxidoreductase (B-specific) | NAD+ + NADPH ⇌ NADH + NADP+ | cytosol | - | (C_linearis_contig3_7528_1) or (C_linearis_contig36_9089_1) or (C_linearis_contig86_16204_1) or (C_linearis_contig63_13616_1) or (C_linearis_contig75_15085_1) | -

Subsystem: NAD(P)/NADPH interconversion